1,2-propanediol degradation in Paenibacillus borealis

Class: Polyol metabolism. Proteins placed by automatic annotation (unreviewed entries).

Member: phosphate propanoyltransferase (EC 2.3.1.222). Genes: PBOR_21060 (A0A089LGB4)
  propanoyl-CoA + phosphate = propanoyl phosphate + CoA [RHEA:28046]
